Organism: Mus musculus (translated from human by orthology)
Evidence: text mining, prediction, high-throughput screens or automatic expansion of pathway diagrams; not curated as such by hand

Text-mined or predicted regulation:
1. Transcription factors without a cited paper, each regulates transcription of [this gene product]: Egr1, Ets1, Mitf [PAZAR, DoRothEA confidence D]; Six5 [ReMap, DoRothEA confidence D]

Target: Efemp2
Identifier: Q9WVJ9
Protein name: EGF-containing fibulin-like extracellular matrix protein 2